DUMP biosynthesis in Scaptodrosophila lebanonensis

Class: Pyrimidine metabolism. Proteins placed by automatic annotation (unreviewed entries).

Sub-pathway: dUMP from dCTP (dUTP route)
Step 2 of 2: dUTP diphosphatase (EC 3.6.1.23). Genes: LOC115631649 (A0A6J2U8L9)
  dUTP + H2O = dUMP + diphosphate + H(+) [RHEA:10248]
